Gluconeogenesis in Sedimentitalea nanhaiensis

Class: Carbohydrate biosynthesis. Proteins placed by automatic annotation (unreviewed entries).

Member: glucose-6-phosphate isomerase (EC 5.3.1.9). Genes: pgi (SAMN05216236_102257, A0A1I6YJS0)
  alpha-D-glucose 6-phosphate = beta-D-fructose 6-phosphate [RHEA:11816]
Member: triose-phosphate isomerase (EC 5.3.1.1). Genes: tpiA (SAMN05216236_102260, A0A1I6YKD7)
  D-glyceraldehyde 3-phosphate = dihydroxyacetone phosphate [RHEA:18585]
Member: phosphoenolpyruvate carboxykinase (ATP) (EC 4.1.1.49). Genes: pckA (SAMN05216236_11119, A0A1I7BM80)
  oxaloacetate + ATP = phosphoenolpyruvate + ADP + CO2 [RHEA:18617]
Member: pyruvate carboxylase (EC 6.4.1.1). Genes: SAMN05216236_108125 (A0A1I7B3U6)
  hydrogencarbonate + pyruvate + ATP = oxaloacetate + ADP + phosphate + H(+) [RHEA:20844]
